Transport, Inner Membrane in Oceanobacillus timonensis Marseille P3532
Subsystem of EMBL GEMs Oceanobacillus timonensis Marseille P3532, a genome-scale metabolic model of Oceanobacillus timonensis Marseille P3532. It holds 126 reactions and 63 genes.
The model file names no subsystems; reactions are grouped by the subsystem or pathway that their identifiers have in BiGG, VMH, KEGG or MetaCyc, so a group may be only a fragment of its pathway.

1. 1,2 diacylglycerol transport via flipping (periplasm to cytoplasm, n-C12:0) (12DGR120tipp)
   1,2-Diacyl-sn-glycerol (didodecanoyl, n-C12:0) [periplasm] -> 1,2-Diacyl-sn-glycerol (didodecanoyl, n-C12:0) [cytosol]

2. 1,2 diacylglycerol transport via flipping (periplasm to cytoplasm, n-C14:0) (12DGR140tipp)
   1,2-Diacyl-sn-glycerol (ditetradecanoyl, n-C14:0) [periplasm] -> 1,2-Diacyl-sn-glycerol (ditetradecanoyl, n-C14:0) [cytosol]

3. 1,2 diacylglycerol transport via flipping (periplasm to cytoplasm, n-C16:0) (12DGR160tipp)
   1,2-Diacyl-sn-glycerol (dihexadecanoyl, n-C16:0) [periplasm] -> 1,2-Diacyl-sn-glycerol (dihexadecanoyl, n-C16:0) [cytosol]

4. 1,2 diacylglycerol transport via flipping (periplasm to cytoplasm, n-C16:1) (12DGR161tipp)
   1,2-Diacyl-sn-glycerol (dihexadec-9-enoyl, n-C16:1) [periplasm] -> 1,2-Diacyl-sn-glycerol (dihexadec-9-enoyl, n-C16:1) [cytosol]

5. 1,2 diacylglycerol transport via flipping (periplasm to cytoplasm, n-C18:0) (12DGR180tipp)
   1,2-Diacyl-sn-glycerol (dioctadecanoyl, n-C18:0) [periplasm] -> 1,2-Diacyl-sn-glycerol (dioctadecanoyl, n-C18:0) [cytosol]

6. 1,2 diacylglycerol transport via flipping (periplasm to cytoplasm, n-C18:1) (12DGR181tipp)
   1,2-Diacyl-sn-glycerol (dioctadec-11-enoyl, n-C18:1) [periplasm] -> 1,2-Diacyl-sn-glycerol (dioctadec-11-enoyl, n-C18:1) [cytosol]

7. 2-Acyl-sn-glycero-3-phosphatidate (n-C16:1) transporter via facilitated diffusion (periplasm) (2AGPA161tipp)
   2-hexadec-9-enoyl-sn-glycerol 3-phosphate [periplasm] -> 2-hexadec-9-enoyl-sn-glycerol 3-phosphate [cytosol]

8. 2-Acyl-sn-glycero-3-phosphoethanolamine (n-C12:0) transporter via facilitated diffusion (periplasm) (2AGPE120tipp)
   2-Acyl-sn-glycero-3-phosphoethanolamine (n-C12:0) [periplasm] -> 2-Acyl-sn-glycero-3-phosphoethanolamine (n-C12:0) [cytosol]

9. 2-Acyl-sn-glycero-3-phosphoethanolamine (n-C14:0) transporter via facilitated diffusion (periplasm) (2AGPE140tipp)
   2-Acyl-sn-glycero-3-phosphoethanolamine (n-C14:0) [periplasm] -> 2-Acyl-sn-glycero-3-phosphoethanolamine (n-C14:0) [cytosol]

10. 2-Acyl-sn-glycero-3-phosphoethanolamine (n-C14:1) transporter via facilitated diffusion (periplasm) (2AGPE141tipp)
   2-Acyl-sn-glycero-3-phosphoethanolamine (n-C14:1) [periplasm] -> 2-Acyl-sn-glycero-3-phosphoethanolamine (n-C14:1) [cytosol]

11. 2-Acyl-sn-glycero-3-phosphoethanolamine (n-C16:0) transporter via facilitated diffusion (periplasm) (2AGPE160tipp)
   2-Acyl-sn-glycero-3-phosphoethanolamine (n-C16:0) [periplasm] -> 2-Acyl-sn-glycero-3-phosphoethanolamine (n-C16:0) [cytosol]

12. 2-Acyl-sn-glycero-3-phosphoethanolamine (n-C16:1) transporter via facilitated diffusion (periplasm) (2AGPE161tipp)
   2-Acyl-sn-glycero-3-phosphoethanolamine (n-C16:1) [periplasm] -> 2-Acyl-sn-glycero-3-phosphoethanolamine (n-C16:1) [cytosol]

13. 2-Acyl-sn-glycero-3-phosphoethanolamine (n-C18:0) transporter via facilitated diffusion (periplasm) (2AGPE180tipp)
   2-Acyl-sn-glycero-3-phosphoethanolamine (n-C18:0) [periplasm] -> 2-Acyl-sn-glycero-3-phosphoethanolamine (n-C18:0) [cytosol]

14. 2-Acyl-sn-glycero-3-phosphoglycerol (n-C12:0) transporter via facilitated diffusion (periplasm) (2AGPG120tipp)
   2-Acyl-sn-glycero-3-phosphoglycerol (n-C12:0) [periplasm] -> 2-Acyl-sn-glycero-3-phosphoglycerol (n-C12:0) [cytosol]

15. 2-Acyl-sn-glycero-3-phosphoglycerol (n-C14:0) transporter via facilitated diffusion (periplasm) (2AGPG140tipp)
   2-Acyl-sn-glycero-3-phosphoglycerol (n-C14:0) [periplasm] -> 2-Acyl-sn-glycero-3-phosphoglycerol (n-C14:0) [cytosol]

16. 2-Acyl-sn-glycero-3-phosphoglycerol (n-C14:1) transporter via facilitated diffusion (periplasm) (2AGPG141tipp)
   2-Acyl-sn-glycero-3-phosphoglycerol (n-C14:1) [periplasm] -> 2-Acyl-sn-glycero-3-phosphoglycerol (n-C14:1) [cytosol]

17. 2-Acyl-sn-glycero-3-phosphoglycerol (n-C16:0) transporter via facilitated diffusion (periplasm) (2AGPG160tipp)
   2-Acyl-sn-glycero-3-phosphoglycerol (n-C16:0) [periplasm] -> 2-Acyl-sn-glycero-3-phosphoglycerol (n-C16:0) [cytosol]

18. 2-Acyl-sn-glycero-3-phosphoglycerol (n-C16:1) transporter via facilitated diffusion (periplasm) (2AGPG161tipp)
   2-Acyl-sn-glycero-3-phosphoglycerol (n-C16:1) [periplasm] -> 2-Acyl-sn-glycero-3-phosphoglycerol (n-C16:1) [cytosol]

19. 2-Acyl-sn-glycero-3-phosphoglycerol (n-C18:0) transporter via facilitated diffusion (periplasm) (2AGPG180tipp)
   2-Acyl-sn-glycero-3-phosphoglycerol (n-C18:0) [periplasm] -> 2-Acyl-sn-glycero-3-phosphoglycerol (n-C18:0) [cytosol]

20. 2-Acyl-sn-glycero-3-phosphoglycerol (n-C18:1) transporter via facilitated diffusion (periplasm) (2AGPG181tipp)
   2-Acyl-sn-glycero-3-phosphoglycerol (n-C18:1) [periplasm] -> 2-Acyl-sn-glycero-3-phosphoglycerol (n-C18:1) [cytosol]

21. 2DHGLCNkt tpp (2DHGLCNkt_tpp)
   H+ [periplasm] + 2-Dehydro-D-gluconate [periplasm] -> H+ [cytosol] + 2-Dehydro-D-gluconate [cytosol]

22. D Glycerate 2 phosphate phosphate antiporter periplasm (2PGt6pp)
   Phosphate [cytosol] + D-Glycerate 2-phosphate [periplasm] -> D-Glycerate 2-phosphate [cytosol] + Phosphate [periplasm]
   Genes: WP_080872716.1

23. 3 Phospho D glycerate phosphate antiporter periplasm (3PGt6pp)
   Phosphate [cytosol] + 3-Phospho-D-glycerate [periplasm] -> 3-Phospho-D-glycerate [cytosol] + Phosphate [periplasm]
   Genes: WP_080872716.1

24. 4-hydroxybenzoaldehyde transport in via proton symport  (periplasm) (4HBALDt2pp)
   H+ [periplasm] + 4-Hydroxybenzaldehyde [periplasm] -> H+ [cytosol] + 4-Hydroxybenzaldehyde [cytosol]

25. 4 hydroxyphenylacetate transport in via proton symport periplasm (4HOXPACt2pp)
   H+ [periplasm] + 4-Hydroxyphenylacetate [periplasm] -> H+ [cytosol] + 4-Hydroxyphenylacetate [cytosol]
   Genes: WP_080872638.1 or WP_080876017.1

26. Acetoacetate transport via proton symport  (periplasm) (ACACt2pp)
   Acetoacetate [periplasm] + H+ [periplasm] <-> Acetoacetate [cytosol] + H+ [cytosol]
   Genes: WP_080876138.1

27. Adenosine transport in via proton symport (periplasm) (ADNt2pp)
   Adenosine [periplasm] + H+ [periplasm] <-> Adenosine [cytosol] + H+ [cytosol]
   Genes: WP_080874031.1

28. D-alanyl-D-alanine (DalaDala) transport via ABC system (periplasm) (ALAALAabcpp)
   ATP [cytosol] + H2O [cytosol] + D-Alanyl-D-alanine [periplasm] -> ADP [cytosol] + D-Alanyl-D-alanine [cytosol] + H+ [cytosol] + Phosphate [cytosol]

29. Allantoin transport in via proton symport (periplasm) (ALLTNt2rpp)
   Allantoin [periplasm] + H+ [periplasm] <-> Allantoin [cytosol] + H+ [cytosol]
   Genes: WP_080875625.1

30. Aspartate transport via proton symport (2 H) (periplasm) (ASPt2_2pp)
   L-Aspartate [periplasm] + 2 H+ [periplasm] -> L-Aspartate [cytosol] + 2 H+ [cytosol]
   Genes: WP_080874953.1

31. L-aspartate transport in via proton symport (periplasm) (ASPt2pp)
   L-Aspartate [periplasm] + H+ [periplasm] -> L-Aspartate [cytosol] + H+ [cytosol]
   Genes: WP_080871853.1 or WP_080872045.1

32. Butanesulfonate transport via ABC system (periplasm) (BUTSO3abcpp)
   ATP [cytosol] + H2O [cytosol] + Butanesulfonate [periplasm] -> ADP [cytosol] + Butanesulfonate [cytosol] + H+ [cytosol] + Phosphate [cytosol]
   Genes: WP_080872315.1 and WP_080872316.1 and WP_080872317.1

33. Butyrate transport via proton symport, reversible (periplasm) (BUTt2rpp)
   Butyrate (n-C4:0) [periplasm] + H+ [periplasm] <-> Butyrate (n-C4:0) [cytosol] + H+ [cytosol]
   Genes: WP_080876138.1

34. Benzaldehyde transport in via proton symport (periplasm) (BZALt2pp)
   H+ [periplasm] + Benzaldehyde [periplasm] -> H+ [cytosol] + Benzaldehyde [cytosol]

35. Benzoate transport in via proton symport (periplasm) (BZt1pp)
   H+ [periplasm] + Benzoate [periplasm] -> H+ [cytosol] + Benzoate [cytosol]
   Genes: WP_080873916.1

36. Calcium transport via ABC system (periplasm) (CA2abcpp), EC 3.6.3.8
   ATP [cytosol] + H2O [cytosol] + Calcium [periplasm] -> ADP [cytosol] + Calcium [cytosol] + H+ [cytosol] + Phosphate [cytosol]
   Genes: WP_080873911.1

37. L-Cysteinylglycine (Cys-Gly) transport via ABC system (periplasm) (CGLYabcpp)
   ATP [cytosol] + H2O [cytosol] + Cys-Gly [periplasm] -> ADP [cytosol] + Cys-Gly [cytosol] + H+ [cytosol] + Phosphate [cytosol]

38. CO2 transporter via diffusion (periplasm) (CO2tpp)
   CO2 [periplasm] <-> CO2 [cytosol]
   Genes: none (spontaneous)

39. L-carnitine outward transport (H+ antiport) (CRNt2rpp)
   L-Carnitine [periplasm] + H+ [periplasm] <-> L-Carnitine [cytosol] + H+ [cytosol]

40. Cytosine transport in via proton symport (periplasm) (CSNt2pp)
   Cytosine [periplasm] + H+ [periplasm] -> Cytosine [cytosol] + H+ [cytosol]
   Genes: WP_080872000.1

41. Cytidine transport in via proton symport (periplasm) (CYTDt2pp)
   Cytidine [periplasm] + H+ [periplasm] <-> Cytidine [cytosol] + H+ [cytosol]
   Genes: WP_080874031.1

42. Deoxyadenosine transport in via proton symport (periplasm) (DADNt2pp)
   Deoxyadenosine [periplasm] + H+ [periplasm] -> Deoxyadenosine [cytosol] + H+ [cytosol]
   Genes: WP_080874031.1

43. D-arabinose transport via proton antiport (periplasm) (DARBt3ipp)
   H+ [periplasm] + D Arabinose [cytosol] -> H+ [cytosol] + D Arabinose [periplasm]
   Genes: WP_080872097.1 or WP_080875248.1 or WP_080875510.1

44. Deoxycytidine transport in via proton symport (periplasm) (DCYTt2pp)
   Deoxycytidine [periplasm] + H+ [periplasm] -> Deoxycytidine [cytosol] + H+ [cytosol]
   Genes: WP_080874031.1

45. Deoxyuridine transport in via proton symport (periplasm) (DURIt2pp)
   Deoxyuridine [periplasm] + H+ [periplasm] -> Deoxyuridine [cytosol] + H+ [cytosol]
   Genes: WP_080874031.1

46. Ethanol reversible transport via diffusion (periplasm) (ETOHtrpp)
   Ethanol [periplasm] <-> Ethanol [cytosol]
   Genes: none (spontaneous)

47. Fatty-acid--CoA ligase (isovalerate transport via vectoral Co-A coupling) (FACOAL50It2pp)
   ATP [cytosol] + Coenzyme A [cytosol] + H+ [periplasm] + 3-Methylbutanoic acid [periplasm] -> AMP [cytosol] + H+ [cytosol] + Diphosphate [cytosol] + Isovaleryl-CoA [cytosol]

48. Formate transport via diffusion (cytoplasm to periplasm) (FORtppi)
   Formate [cytosol] -> Formate [periplasm]

49. Fumarate transport via proton symport (2 H) (periplasm) (FUMt2_2pp)
   Fumarate [periplasm] + 2 H+ [periplasm] -> Fumarate [cytosol] + 2 H+ [cytosol]
   Genes: WP_080874953.1

50. L-galactonate transport via proton symport (periplasm) (GALCTNLt2pp)
   L-Galactonate [periplasm] + H+ [periplasm] -> L-Galactonate [cytosol] + H+ [cytosol]
   Genes: WP_080872638.1

51. D-gluconate transport via proton symport, reversible (periplasm) (GLCNt2rpp)
   D-Gluconate [periplasm] + H+ [periplasm] <-> D-Gluconate [cytosol] + H+ [cytosol]
   Genes: WP_080872903.1 or WP_080875250.1 or WP_080876001.1

52. D-glucuronate transport via proton symport, reversible (periplasm) (GLCURt2rpp)
   D-Glucuronate [periplasm] + H+ [periplasm] <-> D-Glucuronate [cytosol] + H+ [cytosol]
   Genes: WP_080871988.1 or WP_080875661.1

53. L-glutamate transport via proton symport, reversible (periplasm) (GLUt2rpp)
   L-Glutamate [periplasm] + H+ [periplasm] <-> L-Glutamate [cytosol] + H+ [cytosol]
   Genes: WP_080871853.1 or WP_080872045.1

54. Na+/glutamate symport (periplasm) (GLUt4pp)
   L-Glutamate [periplasm] + Sodium [periplasm] -> L-Glutamate [cytosol] + Sodium [cytosol]
   Genes: WP_080875878.1

55. Glycolate transport via proton symport, reversible (periplasm) (GLYCLTt2rpp)
   Glycolate [periplasm] + H+ [periplasm] <-> Glycolate [cytosol] + H+ [cytosol]
   Genes: WP_080875680.1

56. Glycerol transport via channel (periplasm) (GLYCtpp)
   Glycerol [cytosol] <-> Glycerol [periplasm]
   Genes: none (spontaneous)

57. Guanine transport in via proton symport (periplasm) (GUAt2pp)
   Guanine [periplasm] + H+ [periplasm] -> Guanine [cytosol] + H+ [cytosol]
   Genes: WP_080874940.1

58. H2O transport via diffusion (periplasm) (H2Otpp)
   H2O [periplasm] <-> H2O [cytosol]
   Genes: none (spontaneous)

59. Hexanoate transport via proton symport, reversible (periplasm) (HEXt2rpp)
   H+ [periplasm] + Hexanoate (n-C6:0) [periplasm] <-> H+ [cytosol] + Hexanoate (n-C6:0) [cytosol]
   Genes: WP_080876138.1

60. Hypoxanthine transport in via proton symport (periplasm) (HXANt2pp)
   H+ [periplasm] + Hypoxanthine [periplasm] -> H+ [cytosol] + Hypoxanthine [cytosol]
   Genes: WP_080874940.1

61. Na+/myo-inositol symporter (periplasm) (INOSTt4pp)
   Myo-Inositol [periplasm] + Sodium [periplasm] -> Myo-Inositol [cytosol] + Sodium [cytosol]
   Genes: WP_080875713.1

62. L-alanyl-L-glutamate transport in via proton symport (periplasm) (LALALGLUtpp)
   L-alanine-L-glutamate [periplasm] + H+ [periplasm] -> L-alanine-L-glutamate [cytosol] + H+ [cytosol]
   Genes: WP_080875907.1

63. Lactose transport via proton aniport (periplasm) (LCTSt3ipp)
   Lactose [cytosol] + H+ [periplasm] -> H+ [cytosol] + Lactose [periplasm]
   Genes: WP_080875248.1 or WP_080875510.1

64. D-Malate transport via proton symport (2 H) (periplasm) (MALDt2_2pp)
   2 H+ [periplasm] + D-Malate [periplasm] -> 2 H+ [cytosol] + D-Malate [cytosol]
   Genes: WP_080874953.1

65. Malate transport via proton symport (2 H) (periplasm) (MALt2_2pp)
   2 H+ [periplasm] + L-Malate [periplasm] -> 2 H+ [cytosol] + L-Malate [cytosol]
   Genes: WP_080874953.1

66. Methanol reversible transport via diffusion (periplasm) (MEOHtrpp)
   Methanol [periplasm] <-> Methanol [cytosol]
   Genes: none (spontaneous)

67. Methanesulfonate transport via ABC system (periplasm) (MSO3abcpp)
   ATP [cytosol] + H2O [cytosol] + Methanesulfonate [periplasm] -> ADP [cytosol] + H+ [cytosol] + Methanesulfonate [cytosol] + Phosphate [cytosol]
   Genes: (WP_080872315.1 and WP_080872316.1 and WP_080872317.1) or (WP_080875079.1 and WP_080876058.1 and WP_080876397.1)

68. Phosphatidate transport via ABC system (n-C12:0, periplasm) (PA120abcpp)
   ATP [cytosol] + H2O [cytosol] + 1,2-didodecanoyl-sn-glycerol 3-phosphate [cytosol] -> ADP [cytosol] + H+ [cytosol] + Phosphate [cytosol] + 1,2-didodecanoyl-sn-glycerol 3-phosphate [periplasm]
   Genes: WP_080873801.1 or WP_080874892.1

69. Phosphatidate transport via ABC system (n-C14:0, periplasm) (PA140abcpp)
   ATP [cytosol] + H2O [cytosol] + 1,2-ditetradecanoyl-sn-glycerol 3-phosphate [cytosol] -> ADP [cytosol] + H+ [cytosol] + Phosphate [cytosol] + 1,2-ditetradecanoyl-sn-glycerol 3-phosphate [periplasm]
   Genes: WP_080873801.1 or WP_080874892.1

70. Phosphatidate transport via ABC system (n-C16:0, periplasm) (PA160abcpp)
   ATP [cytosol] + H2O [cytosol] + 1,2-dihexadecanoyl-sn-glycerol 3-phosphate [cytosol] -> ADP [cytosol] + H+ [cytosol] + Phosphate [cytosol] + 1,2-dihexadecanoyl-sn-glycerol 3-phosphate [periplasm]
   Genes: WP_080873801.1 or WP_080874892.1

71. Phosphatidate transport via ABC system (n-C16:1, periplasm) (PA161abcpp)
   ATP [cytosol] + H2O [cytosol] + 1,2-dihexadec-9-enoyl-sn-glycerol 3-phosphate [cytosol] -> ADP [cytosol] + H+ [cytosol] + Phosphate [cytosol] + 1,2-dihexadec-9-enoyl-sn-glycerol 3-phosphate [periplasm]
   Genes: WP_080873801.1 or WP_080874892.1

72. Phosphatidate transport via ABC system (n-C18:0, periplasm) (PA180abcpp)
   ATP [cytosol] + H2O [cytosol] + 1,2-dioctadecanoyl-sn-glycerol 3-phosphate [cytosol] -> ADP [cytosol] + H+ [cytosol] + Phosphate [cytosol] + 1,2-dioctadecanoyl-sn-glycerol 3-phosphate [periplasm]
   Genes: WP_080873801.1 or WP_080874892.1

73. Phosphatidate transport via ABC system (n-C18:1, periplasm) (PA181abcpp)
   ATP [cytosol] + H2O [cytosol] + 1,2-dioctadec-11-enoyl-sn-glycerol 3-phosphate [cytosol] -> ADP [cytosol] + H+ [cytosol] + Phosphate [cytosol] + 1,2-dioctadec-11-enoyl-sn-glycerol 3-phosphate [periplasm]
   Genes: WP_080873801.1 or WP_080874892.1

74. Phosphatidylethanolamine transport via ABC system (n-C12:0, periplasm) (PE120abcpp)
   ATP [cytosol] + H2O [cytosol] + Phosphatidylethanolamine (didodecanoyl, n-C12:0) [cytosol] -> ADP [cytosol] + H+ [cytosol] + Phosphate [cytosol] + Phosphatidylethanolamine (didodecanoyl, n-C12:0) [periplasm]
   Genes: WP_080871927.1 or WP_080873801.1 or WP_080874892.1

75. Phosphatidylethanolamine transport via ABC system (n-C14:0, periplasm) (PE140abcpp)
   ATP [cytosol] + H2O [cytosol] + Phosphatidylethanolamine (ditetradecanoyl, n-C14:0) [cytosol] -> ADP [cytosol] + H+ [cytosol] + Phosphate [cytosol] + Phosphatidylethanolamine (ditetradecanoyl, n-C14:0) [periplasm]
   Genes: WP_080873801.1 or WP_080874892.1

76. Phosphatidylethanolamine transport via ABC system (n-C14:1, periplasm) (PE141abcpp)
   ATP [cytosol] + H2O [cytosol] + Phosphatidylethanolamine (ditetradec-7-enoyl, n-C14:1) [cytosol] -> ADP [cytosol] + H+ [cytosol] + Phosphate [cytosol] + Phosphatidylethanolamine (ditetradec-7-enoyl, n-C14:1) [periplasm]
   Genes: WP_080873801.1 or WP_080874892.1

77. Phosphatidylethanolamine transport via ABC system (n-C16:0, periplasm) (PE160abcpp)
   ATP [cytosol] + H2O [cytosol] + Phosphatidylethanolamine (dihexadecanoyl, n-C16:0) [cytosol] -> ADP [cytosol] + H+ [cytosol] + Phosphate [cytosol] + Phosphatidylethanolamine (dihexadecanoyl, n-C16:0) [periplasm]
   Genes: WP_080871927.1 or WP_080873801.1 or WP_080874892.1

78. Phosphatidylethanolamine transport via ABC system (n-C16:1, periplasm) (PE161abcpp)
   ATP [cytosol] + H2O [cytosol] + Phosphatidylethanolamine (dihexadec-9enoyl, n-C16:1) [cytosol] -> ADP [cytosol] + H+ [cytosol] + Phosphate [cytosol] + Phosphatidylethanolamine (dihexadec-9enoyl, n-C16:1) [periplasm]
   Genes: WP_080871927.1 or WP_080873801.1 or WP_080874892.1

79. Phosphatidylethanolamine transport via ABC system (n-C18:0, periplasm) (PE180abcpp)
   ATP [cytosol] + H2O [cytosol] + Phosphatidylethanolamine (dioctadecanoyl, n-C18:0) [cytosol] -> ADP [cytosol] + H+ [cytosol] + Phosphate [cytosol] + Phosphatidylethanolamine (dioctadecanoyl, n-C18:0) [periplasm]
   Genes: WP_080871927.1 or WP_080873801.1 or WP_080874892.1

80. Phosphoenolpyruvate phosphate antiporter periplasm (PEPt6pp)
   Phosphate [cytosol] + Phosphoenolpyruvate [periplasm] -> Phosphoenolpyruvate [cytosol] + Phosphate [periplasm]
   Genes: WP_080872716.1

81. Cellobiose transport via PEPPyr PTS (CELBpts)
   Phosphoenolpyruvate [cytosol] + Cellobiose [extracellular space] -> Pyruvate [cytosol] + 6pgg c [cytosol]
   Genes: WP_080873392.1 and WP_080875099.1 and WP_080875778.1

82. Sucrose transport via PEP:Pyr  (periplasm) (SUCptspp)
   Phosphoenolpyruvate [cytosol] + Sucrose [periplasm] -> Pyruvate [cytosol] + Sucrose 6-phosphate [cytosol]
   Genes: WP_080875799.1

83. Trehalose transport via PEP:Pyr PTS (periplasm) (TREptspp), EC 2.7.1.69
   Phosphoenolpyruvate [cytosol] + Trehalose [periplasm] -> Pyruvate [cytosol] + Alpha,alpha'-Trehalose 6-phosphate [cytosol]
   Genes: WP_080875862.1

84. Phosphatidylglycerol transport via ABC system (n-C12:0, periplasm) (PG120abcpp)
   ATP [cytosol] + H2O [cytosol] + Phosphatidylglycerol (didodecanoyl, n-C12:0) [cytosol] -> ADP [cytosol] + H+ [cytosol] + Phosphate [cytosol] + Phosphatidylglycerol (didodecanoyl, n-C12:0) [periplasm]
   Genes: WP_080873801.1 or WP_080874892.1

85. Phosphatidylglycerol transport via ABC system (n-C14:0, periplasm) (PG140abcpp)
   ATP [cytosol] + H2O [cytosol] + Phosphatidylglycerol (ditetradecanoyl, n-C14:0) [cytosol] -> ADP [cytosol] + H+ [cytosol] + Phosphate [cytosol] + Phosphatidylglycerol (ditetradecanoyl, n-C14:0) [periplasm]
   Genes: WP_080873801.1 or WP_080874892.1

86. Phosphatidylglycerol transport via ABC system (n-C14:1, periplasm) (PG141abcpp)
   ATP [cytosol] + H2O [cytosol] + Phosphatidylglycerol (ditetradec-7-enoyl, n-C14:1) [cytosol] -> ADP [cytosol] + H+ [cytosol] + Phosphate [cytosol] + Phosphatidylglycerol (ditetradec-7-enoyl, n-C14:1) [periplasm]
   Genes: WP_080873801.1 or WP_080874892.1

87. Phosphatidylglycerol transport via ABC system (n-C16:0, periplasm) (PG160abcpp)
   ATP [cytosol] + H2O [cytosol] + Phosphatidylglycerol (dihexadecanoyl, n-C16:0) [cytosol] -> ADP [cytosol] + H+ [cytosol] + Phosphate [cytosol] + Phosphatidylglycerol (dihexadecanoyl, n-C16:0) [periplasm]
   Genes: WP_080873801.1 or WP_080874892.1

88. Phosphatidylglycerol transport via ABC system (n-C16:1, periplasm) (PG161abcpp)
   ATP [cytosol] + H2O [cytosol] + Phosphatidylglycerol (dihexadec-9-enoyl, n-C16:1) [cytosol] -> ADP [cytosol] + H+ [cytosol] + Phosphate [cytosol] + Phosphatidylglycerol (dihexadec-9-enoyl, n-C16:1) [periplasm]
   Genes: WP_080873801.1 or WP_080874892.1

89. Phosphatidylglycerol transport via ABC system (n-C18:0, periplasm) (PG180abcpp)
   ATP [cytosol] + H2O [cytosol] + Phosphatidylglycerol (dioctadecanoyl, n-C18:0) [cytosol] -> ADP [cytosol] + H+ [cytosol] + Phosphate [cytosol] + Phosphatidylglycerol (dioctadecanoyl, n-C18:0) [periplasm]
   Genes: WP_080873801.1 or WP_080874892.1

90. Phosphatidylglycerol transport via ABC system (n-C18:1, periplasm) (PG181abcpp)
   ATP [cytosol] + H2O [cytosol] + Phosphatidylglycerol (dioctadec-11-enoyl, n-C18:1) [cytosol] -> ADP [cytosol] + H+ [cytosol] + Phosphate [cytosol] + Phosphatidylglycerol (dioctadec-11-enoyl, n-C18:1) [periplasm]
   Genes: WP_080873801.1 or WP_080874892.1

91. Phosphatidylglycerophosphate transport via ABC system (n-C12:0, periplasm) (PGP120abcpp)
   ATP [cytosol] + H2O [cytosol] + Phosphatidylglycerophosphate (didodecanoyl, n-C12:0) [cytosol] -> ADP [cytosol] + H+ [cytosol] + Phosphate [cytosol] + Phosphatidylglycerophosphate (didodecanoyl, n-C12:0) [periplasm]
   Genes: WP_080871927.1 or WP_080873801.1 or WP_080874892.1

92. Phosphatidylglycerophosphate transport via ABC system (n-C14:0, periplasm) (PGP140abcpp)
   ATP [cytosol] + H2O [cytosol] + Phosphatidylglycerophosphate (ditetradecanoyl, n-C14:0) [cytosol] -> ADP [cytosol] + H+ [cytosol] + Phosphate [cytosol] + Phosphatidylglycerophosphate (ditetradecanoyl, n-C14:0) [periplasm]
   Genes: WP_080873801.1 or WP_080874892.1

93. Phosphatidylglycerophosphate transport via ABC system (n-C14:1, periplasm) (PGP141abcpp)
   ATP [cytosol] + H2O [cytosol] + Phosphatidylglycerophosphate (ditetradec-7-enoyl, n-C14:1) [cytosol] -> ADP [cytosol] + H+ [cytosol] + Phosphate [cytosol] + Phosphatidylglycerophosphate (ditetradec-7-enoyl, n-C14:1) [periplasm]
   Genes: WP_080873801.1 or WP_080874892.1

94. Phosphatidylglycerophosphate transport via ABC system (n-C16:0, periplasm) (PGP160abcpp)
   ATP [cytosol] + H2O [cytosol] + Phosphatidylglycerophosphate (dihexadecanoyl, n-C16:0) [cytosol] -> ADP [cytosol] + H+ [cytosol] + Phosphate [cytosol] + Phosphatidylglycerophosphate (dihexadecanoyl, n-C16:0) [periplasm]
   Genes: WP_080871927.1 or WP_080873801.1 or WP_080874892.1

95. Phosphatidylglycerophosphate transport via ABC system (n-C16:1, periplasm) (PGP161abcpp)
   ATP [cytosol] + H2O [cytosol] + Phosphatidylglycerophosphate (dihexadec-9-enoyl, n-C16:1) [cytosol] -> ADP [cytosol] + H+ [cytosol] + Phosphate [cytosol] + Phosphatidylglycerophosphate (dihexadec-9-enoyl, n-C16:1) [periplasm]
   Genes: WP_080871927.1 or WP_080873801.1 or WP_080874892.1

96. Phosphatidylglycerophosphate transport via ABC system (n-C18:0, periplasm) (PGP180abcpp)
   ATP [cytosol] + H2O [cytosol] + Phosphatidylglycerophosphate (dioctadecanoyl, n-C18:0) [cytosol] -> ADP [cytosol] + H+ [cytosol] + Phosphate [cytosol] + Phosphatidylglycerophosphate (dioctadecanoyl, n-C18:0) [periplasm]
   Genes: WP_080871927.1 or WP_080873801.1 or WP_080874892.1

97. Phosphatidylglycerophosphate transport via ABC system (n-C18:1, periplasm) (PGP181abcpp)
   ATP [cytosol] + H2O [cytosol] + Phosphatidylglycerophosphate (dioctadec-11-enoyl, n-C18:1) [cytosol] -> ADP [cytosol] + H+ [cytosol] + Phosphate [cytosol] + Phosphatidylglycerophosphate (dioctadec-11-enoyl, n-C18:1) [periplasm]
   Genes: WP_080871927.1 or WP_080873801.1 or WP_080874892.1

98. Protoheme transport via ABC system (periplasm) (PHEMEabcpp), EC 3.6.3.41
   ATP [cytosol] + H2O [cytosol] + Protoheme [cytosol] -> ADP [cytosol] + H+ [cytosol] + Phosphate [cytosol] + Protoheme [periplasm]
   Genes: WP_080874252.1 and WP_080874253.1 and WP_080874257.1

99. Pantothenate sodium symporter (periplasm) (PNTOt4pp)
   Sodium [periplasm] + (R)-Pantothenate [periplasm] -> Sodium [cytosol] + (R)-Pantothenate [cytosol]
   Genes: WP_080875467.1

100. Na+/Propionate symporter (periplasm) (PPAt4pp)
   Sodium [periplasm] + Propionate (n-C3:0) [periplasm] -> Sodium [cytosol] + Propionate (n-C3:0) [cytosol]

101. Na+/Proline-L symporter (periplasm) (PROt4pp)
   Sodium [periplasm] + L-Proline [periplasm] -> Sodium [cytosol] + L-Proline [cytosol]
   Genes: WP_080872607.1

102. D-ribose transport via ABC system (periplasm) (RIBabcpp), EC 3.6.3.17
   ATP [cytosol] + H2O [cytosol] + D-Ribose [periplasm] -> ADP [cytosol] + H+ [cytosol] + Phosphate [cytosol] + D-Ribose [cytosol]
   Genes: WP_080876372.1

103. Salmochelin S4 transport via ABC system periplasm (SALCHS4abcpp)
   ATP [cytosol] + H2O [cytosol] + Salmochelin-S4 [cytosol] -> ADP [cytosol] + H+ [cytosol] + Phosphate [cytosol] + Salmochelin-S4 [periplasm]
   Genes: WP_080875285.1

104. L-serine via sodium symport (periplasm) (SERt4pp)
   Sodium [periplasm] + L-Serine [periplasm] -> Sodium [cytosol] + L-Serine [cytosol]
   Genes: WP_080875069.1

105. Shikimate transport in via proton symport (periplasm) (SKMt2pp)
   H+ [periplasm] + Shikimate [periplasm] -> H+ [cytosol] + Shikimate [cytosol]
   Genes: WP_080876021.1

106. Taurine transport via ABC system (periplasm) (TAURabcpp), EC 3.6.3.36
   ATP [cytosol] + H2O [cytosol] + Taurine [periplasm] -> ADP [cytosol] + H+ [cytosol] + Phosphate [cytosol] + Taurine [cytosol]
   Genes: (WP_080872315.1 and WP_080872316.1 and WP_080872317.1) or (WP_080875079.1 and WP_080876058.1 and WP_080876397.1)

107. Thymidine transport in via proton symport (periplasm) (THMDt2pp)
   H+ [periplasm] + Thymidine [periplasm] <-> H+ [cytosol] + Thymidine [cytosol]
   Genes: WP_080874031.1

108. L-threonine reversible transport via proton symport (periplasm) (THRt2rpp)
   H+ [periplasm] + L-Threonine [periplasm] <-> H+ [cytosol] + L-Threonine [cytosol]

109. L-threonine  via sodium symport (periplasm) (THRt4pp)
   Sodium [periplasm] + L-Threonine [periplasm] -> Sodium [cytosol] + L-Threonine [cytosol]
   Genes: WP_080875069.1

110. L-tyrosine reversible transport via proton symport (periplasm) (TYRt2rpp)
   H+ [periplasm] + L-Tyrosine [periplasm] <-> H+ [cytosol] + L-Tyrosine [cytosol]
   Genes: WP_080875726.1

111. UHBZ1t LPAREN pp RPAREN (UHBZ1t_pp)
   H+ [periplasm] + 4-Hydroxybenzoate [periplasm] <-> 4-Hydroxybenzoate [cytosol] + H+ [cytosol]

112. Uracil transport in via proton symport (periplasm) (URAt2pp)
   H+ [periplasm] + Uracil [periplasm] -> H+ [cytosol] + Uracil [cytosol]
   Genes: WP_080876332.1

113. Uridine transport in via proton symport (periplasm) (URIt2pp)
   H+ [periplasm] + Uridine [periplasm] <-> H+ [cytosol] + Uridine [cytosol]
   Genes: WP_080874031.1

114. D-xylose transport in via proton symport (periplasm) (XYLt2pp)
   H+ [periplasm] + D-Xylose [periplasm] -> H+ [cytosol] + D-Xylose [cytosol]
   Genes: WP_080875729.1

115. L-xylulose transport in via proton symport (periplasm) (XYLUt2pp)
   H+ [periplasm] + L-Xylulose [periplasm] -> H+ [cytosol] + L-Xylulose [cytosol]
   Genes: (WP_080872596.1 and WP_080872618.1 and WP_080874070.1) or (WP_080872618.1 and WP_080872619.1 and WP_080874070.1)

116. L-arabinose transport via proton symport (periplasm) (ARBt2rpp)
   L-Arabinose [periplasm] + H+ [periplasm] <-> L-Arabinose [cytosol] + H+ [cytosol]

117. L-arabinose transport via proton antiport (periplasm) (ARBt3ipp)
   L-Arabinose [cytosol] + H+ [periplasm] -> H+ [cytosol] + L-Arabinose [periplasm]
   Genes: WP_080875248.1 or WP_080875510.1

118. Citrate transport via succinate antiport (periplasm) (CITt7pp)
   Succinate [cytosol] + Citrate [periplasm] -> Citrate [cytosol] + Succinate [periplasm]
   Genes: WP_080874484.1

119. Succinate transport via proton symport (2 H) (periplasm) (SUCCt2_2pp)
   2 H+ [periplasm] + Succinate [periplasm] -> 2 H+ [cytosol] + Succinate [cytosol]
   Genes: WP_080874953.1

120. L-cysteine export via ABC system (cytoplasm to periplasm) (CYSabc2pp), EC 3.6.3.21
   ATP [cytosol] + L-Cysteine [cytosol] + H2O [cytosol] -> ADP [cytosol] + H+ [cytosol] + Phosphate [cytosol] + L-Cysteine [periplasm]
   Genes: WP_080873993.1 and WP_080873994.1

121. L-cysteine uptake via ABC system (periplasm) (CYSabcpp), EC 3.6.3.21
   ATP [cytosol] + H2O [cytosol] + L-Cysteine [periplasm] -> ADP [cytosol] + L-Cysteine [cytosol] + H+ [cytosol] + Phosphate [cytosol]

122. L-cysteine export via facilitated transport (CYStpp)
   L-Cysteine [cytosol] -> L-Cysteine [periplasm]
   Genes: WP_080872064.1

123. Glutathione export via ABC system (cytoplasm to periplasm) (GTHRDabc2pp)
   ATP [cytosol] + Reduced glutathione [cytosol] + H2O [cytosol] -> ADP [cytosol] + H+ [cytosol] + Phosphate [cytosol] + Reduced glutathione [periplasm]
   Genes: WP_080873993.1 and WP_080873994.1

124. Reduced glutathione via ABC system (periplasm) (GTHRDabcpp)
   ATP [cytosol] + H2O [cytosol] + Reduced glutathione [periplasm] -> ADP [cytosol] + Reduced glutathione [cytosol] + H+ [cytosol] + Phosphate [cytosol]
   Genes: WP_080871914.1 and WP_080872720.1 and WP_080872721.1 and WP_080876209.1

125. Melibiose transport in via symport (periplasm) (MELIBt2pp)
   H+ [periplasm] + Melibiose [periplasm] -> H+ [cytosol] + Melibiose [cytosol]

126. Melibiose transport in via antiport (periplasm) (MELIBt3ipp)
   Melibiose [cytosol] + H+ [periplasm] -> H+ [cytosol] + Melibiose [periplasm]
   Genes: WP_080875248.1 or WP_080875510.1

Genes: WP_080872716.1, WP_080872638.1, WP_080876017.1, WP_080876138.1, WP_080874031.1, WP_080875625.1, WP_080875248.1, WP_080875510.1, WP_080874953.1, WP_080871853.1, WP_080872045.1, WP_080872315.1, WP_080872316.1, WP_080872317.1, WP_080873916.1, WP_080873911.1, WP_080873392.1, WP_080875099.1, WP_080875778.1, WP_080874484.1, WP_080872000.1, WP_080873993.1, WP_080873994.1, WP_080872064.1, WP_080872097.1, WP_080872903.1, WP_080875250.1, WP_080876001.1, WP_080871988.1, WP_080875661.1, WP_080875878.1, WP_080875680.1, WP_080871914.1, WP_080872720.1, WP_080872721.1, WP_080876209.1, WP_080874940.1, WP_080875713.1, WP_080875907.1, WP_080875079.1, WP_080876058.1, WP_080876397.1, WP_080873801.1, WP_080874892.1, WP_080871927.1, WP_080874252.1, WP_080874253.1, WP_080874257.1, WP_080875467.1, WP_080872607.1, WP_080876372.1, WP_080875285.1, WP_080875069.1, WP_080876021.1, WP_080875799.1, WP_080875862.1, WP_080875726.1, WP_080876332.1, WP_080875729.1, WP_080872596.1, WP_080872618.1, WP_080874070.1, WP_080872619.1